# Streptomycin biosynthesis - Anaerotignum sp. MB30-C6
KEGG pathway anv00521
Organism: Anaerotignum sp. MB30-C6 (Prokaryotes > Bacteria > Clostridia > Anaerotignum)
Projected from a reference pathway through KEGG orthologs, so not all of it need apply to this organism.
Class: Metabolism > Biosynthesis of other secondary metabolites

Streptomycin is an aminocyclitol-aminoglycoside antibiotic produced by Streptomyces griseus. Streptomycin consists of aminocyclitol (streptidine), 6-deoxyhexose (streptose), and N-methyl-L-glucosamine moieties, which are formed by independent biosynthetic pathways. All of the moieties are derived from D-glucose. The streptidine moiety is synthesized via myo-inositol, which is then oxidized at C-1 and transaminated to give scyllo-inosamine. After phosphorylation, the compound is transamidinated by arginine. The same procedure is repeated at the C-3 position. The streptose moiety is made from D-glucose via a dTDP-glucose pathway. The exact biosynthetic route for the N-methyl-L-glucosamine moiety is unknown, though the biosynthetic gene cluster have been proposed.

[Reactions]
D-Glucose 1-phosphate => dTDP-glucose. dTTP + D-Glucose 1-phosphate <=> Diphosphate + dTDP-glucose (R02328, EC 2.7.7.24). Catalysed by glucose-1-phosphate thymidylyltransferase: RBQ60_01185.
D-Glucose 1-phosphate <=> D-Glucose 6-phosphate (R08639, EC 5.4.2.2). Catalysed by phosphoglucomutase: RBQ60_01005.
D-Glucose => D-Glucose 6-phosphate. ATP + D-Glucose <=> ADP + D-Glucose 6-phosphate (R00299, EC 2.7.1.2). Catalysed by glucokinase: RBQ60_08825, RBQ60_11530.

[Compounds on the reference map, across all species]
D-Glucose; D-Glucose 6-phosphate; D-Glucose 1-phosphate; myo-Inositol; Streptomycin; dTDP-4-dehydro-beta-L-rhamnose; 2,4,6/3,5-Pentahydroxycyclohexanone; dTDP-glucose; Streptidine 6-phosphate; Streptomycin 6-phosphate; 1-Amino-1-deoxy-scyllo-inositol; Dihydrostreptomycin 6-phosphate; 1-Amino-1-deoxy-scyllo-inositol 4-phosphate; 1-Guanidino-1-deoxy-scyllo-inositol 4-phosphate; 1D-1-Guanidino-3-amino-1,3-dideoxy-scyllo-inositol; dTDP-L-rhamnose; dTDP-L-dihydrostreptose; 1D-myo-Inositol 3-phosphate; 1-Guanidino-1-deoxy-scyllo-inositol; 1D-1-Guanidino-1-deoxy-3-dehydro-scyllo-inositol; O-(1->4)-alpha-L-Dihydrostreptosyl-streptidine 6-phosphate; NDP-N-methyl-L-glucosamine; N1-Amidinostreptamine 6-phosphate; dTDP-4-oxo-6-deoxy-D-glucose
